Phenylalanine metabolism in Megasphaera paucivorans DSM 16981
Subsystem of AGORA2 Megasphaera paucivorans DSM 16981, a genome-scale metabolic model of Megasphaera paucivorans DSM 16981, version 2.01. It holds 11 reactions and 16 genes.
Reactions are grouped by the subsystem they have in other AGORA2 strains.

1. 3-deoxy-D-arabino-heptulosonate 7-phosphate synthetase (DDPA), EC 4.1.2.15
   D-Erythrose 4-phosphate + Water + Phosphoenolpyruvate => 2-Dehydro-3-deoxy-D-arabino-heptonate 7-phosphate + hydrogenphosphate  (cytoplasm)
   Genes: BLR11_RS10850 and unknown genes

2. 3-dehydroquinate synthase (DHQS), EC 4.2.3.4
   2-Dehydro-3-deoxy-D-arabino-heptonate 7-phosphate => 3-Dehydroquinate + hydrogenphosphate  (cytoplasm)
   Genes: BLR11_RS10840

3. 3-dehydroquinate dehydratase, irreversible (DHQTi), EC 4.2.1.10
   3-Dehydroquinate => 3-Dehydroshikimate + Water  (cytoplasm)
   Genes: BLR11_RS10780 or BLR11_RS10790

4. shikimate dehydrogenase (SHK3Dr), EC 1.1.1.25
   3-Dehydroshikimate + proton + Nicotinamide adenine dinucleotide phosphate - reduced <=> Nicotinamide adenine dinucleotide phosphate + Shikimate  (cytoplasm)
   Genes: BLR11_RS10820 or BLR11_RS10770

5. shikimate kinase (SHKK), EC 2.7.1.71
   ATP + Shikimate => ADP + proton + Shikimate 5-phosphate  (cytoplasm)
   Genes: BLR11_RS10815

6. 3-phosphoshikimate 1-carboxyvinyltransferase (PSCVT), EC 2.5.1.19
   Phosphoenolpyruvate + Shikimate 5-phosphate <=> 5-O-(1-Carboxyvinyl)-3-phosphoshikimate + hydrogenphosphate  (cytoplasm)
   Genes: BLR11_RS10835

7. chorismate synthase (CHORS), EC 4.2.3.5
   5-O-(1-Carboxyvinyl)-3-phosphoshikimate => chorismate + hydrogenphosphate  (cytoplasm)
   Genes: BLR11_RS10830

8. 4-hydroxy-2-oxopentanoate aldolase (HOPNTAL), EC 4.1.3.39
   4-Hydroxy-2-oxopentanoate => Acetaldehyde + Pyruvate  (cytoplasm)
   Genes: BLR11_RS07920 or BLR11_RS10325

9. L-arogenate:2-oxoglutarate aminotransferase (LARGNAT), EC 2.6.1.57
   L-Arogenate + Oxaloacetate <=> L-aspartate + Prephenate  (cytoplasm)
   Genes: BLR11_RS13230 or BLR11_RS06185 or BLR11_RS12980

10. prephenate dehydratase (PPNDH), EC 4.2.1.51
   proton + Prephenate => Carbon dioxide + Water + keto-phenylpyruvate  (cytoplasm)
   Genes: BLR11_RS10825

11. Phenylalanine Transaminase (PHETA1), EC 2.6.1.1, 2.6.1.42, 2.6.1.5, 2.6.1.57, 2.6.1.58, 2.6.1.9
   2-Oxoglutarate + L-phenylalanine <=> L-glutamate + keto-phenylpyruvate  (cytoplasm)
   Genes: BLR11_RS12980 or BLR11_RS13230 or BLR11_RS06185 or (BLR11_RS07555 and unknown gene)

Genes: BLR11_RS10830, BLR11_RS10850, BLR11_RS10840, BLR11_RS10780, BLR11_RS10790, BLR11_RS07920, BLR11_RS10325, BLR11_RS13230, BLR11_RS06185, BLR11_RS12980, BLR11_RS07555, BLR11_RS10825, BLR11_RS10835, BLR11_RS10820, BLR11_RS10770, BLR11_RS10815